Organism: Thermococcus paralvinellae. Proteins placed by automatic annotation (unreviewed entries).

Sub-pathway: L-homoserine from L-aspartate
Step 1 of 3: aspartate kinase (EC 2.7.2.4). Genes: TES1_0479 (W0I644)
  L-aspartate + ATP = 4-phospho-L-aspartate + ADP [RHEA:23776]

Not placed at a step:
Other members. Genes: TES1_0184 (W0I0K5), metE (TES1_0250, W0I5C8)

Pathway: L-methionine biosynthesis via de novo pathway (amino-acid biosynthesis) in Thermococcus paralvinellae.
